Organism: Homo sapiens
Evidence: text mining, prediction, high-throughput screens or automatic expansion of pathway diagrams; not curated as such by hand

Text-mined or predicted regulation:
FOS (Protein c-Fos) regulates transcription of [this gene product] [PAZAR, DoRothEA confidence D; PMID 20139302]
Transcription factors without a cited paper, each regulates transcription of [this gene product]: AHR, ARNT, ATF2, ATF7, BACH1, BATF, BCL6, BHLHE22, CEBPG, CLOCK, CREM, EBF1, FLI1, FOSL1, HIF1A, JUNB, LYL1, MAFB, MEF2C, MEIS1, MYB, NFE2, NME2, NR4A1, PAX8, PBX2, POU2F2, POU5F1, RELB, REST, RUNX1, RUNX3, RXRA, SMAD1, SOX6, SPIB, TCF3, TCF7, TERF1, TP63 [ReMap, DoRothEA confidence D]; CEBPA, E2F1, E2F4, EGR1, ETS1, FOXA1, FOXP1, TAL1 [PAZAR, DoRothEA confidence D]; CTCF, HNF4A, PRDM14, SPI1, STAT1 [PAZAR, ReMap, DoRothEA confidence B]; IRF4 [HOCOMOCO, ReMap, DoRothEA confidence C]; MITF [ARACNe-GTEx, PAZAR, ReMap, DoRothEA confidence B]; TFAP2C [JASPAR, PAZAR, DoRothEA confidence C]; TP53 [RegNetwork, TRED, DoRothEA confidence D]
Phosphorylation at Ser779 by PRKCG [REACH; PMID 24708409]

Target: DGKG
Identifier: P49619
Protein name: Diacylglycerol kinase gamma